L-serine biosynthesis in Homo sapiens

Class: Amino-acid biosynthesis. Proteins placed by automatic annotation (unreviewed entries).

Sub-pathway: L-serine from 3-phospho-D-glycerate
Step 1 of 3: phosphoglycerate dehydrogenase (EC 1.1.1.95); 2-oxoglutarate reductase (EC 1.1.1.399); (S)-malate dehydrogenase (NAD(+), oxaloacetate-forming) (EC 1.1.1.37). Genes: HEL-S-113 (V9HW79), PHGDH (A0A286YF22)
  (2R)-3-phosphoglycerate + NAD(+) = 3-phosphooxypyruvate + NADH + H(+) [RHEA:12641]
  (R)-2-hydroxyglutarate + NAD(+) = 2-oxoglutarate + NADH + H(+) [RHEA:49612]
  (S)-malate + NAD(+) = oxaloacetate + NADH + H(+) [RHEA:21432]
Step 2 of 3: phosphoserine transaminase (EC 2.6.1.52). Genes: B4DHQ3
  O-phospho-L-serine + 2-oxoglutarate = 3-phosphooxypyruvate + L-glutamate [RHEA:14329]
Step 3 of 3: phosphoserine phosphatase (EC 3.1.3.3). Genes: PSPH (C9JBI3)
  O-phospho-L-serine + H2O = L-serine + phosphate [RHEA:21208]
  O-phospho-D-serine + H2O = D-serine + phosphate [RHEA:24873]
Step 3 of 3: phosphoserine phosphatase (EC 3.1.3.3). Genes: Q53EY1
  O-phospho-D-serine + H2O = D-serine + phosphate [RHEA:24873]
  O-phospho-L-serine + H2O = L-serine + phosphate [RHEA:21208]

Not placed at a step:
Other members. Genes: B4DHX7
